A KEGG organism pathway
Organism: Oceanisphaera avium (Prokaryotes > Bacteria > other Gammaproteobacteria > Oceanisphaera)
Projected from a reference pathway through KEGG orthologs, so not all of it need apply to this organism.

Reaction sequence 1 (genes listed for only part of it):
1. Tetrahydrofolate <=> 5,10-Methylenetetrahydrofolate. 5,10-Methylenetetrahydrofolate + Glycine + H2O <=> Tetrahydrofolate + L-Serine (R00945, EC 2.1.2.1). Catalysed by glycine hydroxymethyltransferase: glyA (CBP12_06700).
2. 5,10-Methylenetetrahydrofolate <=> 5,10-Methenyltetrahydrofolate. 5,10-Methylenetetrahydrofolate + NADP+ <=> 5,10-Methenyltetrahydrofolate + NADPH (R01220, EC 1.5.1.5). Catalysed by methylenetetrahydrofolate dehydrogenase (NADP+) / methenyltetrahydrofolate cyclohydrolase: CBP12_01460.
3. 5,10-Methenyltetrahydrofolate <=> 10-Formyltetrahydrofolate. 5,10-Methenyltetrahydrofolate + H2O <=> 10-Formyltetrahydrofolate + H+ (R01655, EC 3.5.4.9). Catalysed by methylenetetrahydrofolate dehydrogenase (NADP+) / methenyltetrahydrofolate cyclohydrolase: CBP12_01460.
4. 10-Formyltetrahydrofolate <=> Tetrahydrofolate. Reaction R00943. No gene is listed for this step.

Further reactions:
- 5-Methyltetrahydrofolate <=> Tetrahydrofolate. 5-Methyltetrahydrofolate + L-Homocysteine <=> Tetrahydrofolate + L-Methionine (R00946, EC 2.1.1.13). Catalysed by 5-methyltetrahydrofolate--homocysteine methyltransferase: CBP12_11945.
- 5,10-Methylenetetrahydrofolate <=> Dihydrofolate. dUMP + 5,10-Methylenetetrahydrofolate <=> Dihydrofolate + dTMP (R02101, EC 2.1.1.45). Catalysed by thymidylate synthase: CBP12_07850.
- Dihydrofolate <=> Tetrahydrofolate. Tetrahydrofolate + NAD+ <=> Dihydrofolate + NADH + H+ (R00936, EC 1.5.1.3). Catalysed by dihydrofolate reductase: CBP12_07085.
- Dihydrofolate <=> Tetrahydrofolate. Tetrahydrofolate + NADP+ <=> Dihydrofolate + NADPH + H+ (R00939, EC 1.5.1.3). Catalysed by dihydrofolate reductase: CBP12_07085.
- 5,10-Methylenetetrahydrofolate => 5-Methyltetrahydrofolate. 5-Methyltetrahydrofolate + NAD+ <=> 5,10-Methylenetetrahydrofolate + NADH + H+ (R07168, EC 1.5.1.54). Catalysed by methylenetetrahydrofolate reductase (NADH): CBP12_09145.
- 5,10-Methenyltetrahydrofolate => Tetrahydrofolate. 5'-Phosphoribosylglycinamide + 5,10-Methenyltetrahydrofolate + H2O <=> 5'-Phosphoribosyl-N-formylglycinamide + Tetrahydrofolate (R04326, EC 2.1.2.2). Catalysed by phosphoribosylglycinamide formyltransferase 1: CBP12_06175.
- 10-Formyltetrahydrofolate => Tetrahydrofolate. 10-Formyltetrahydrofolate + H2O <=> Formate + Tetrahydrofolate (R00944, EC 3.5.1.10). Catalysed by formyltetrahydrofolate deformylase: CBP12_04910.
- 10-Formyltetrahydrofolate => Tetrahydrofolate. L-Methionyl-tRNA + 10-Formyltetrahydrofolate <=> Tetrahydrofolate + N-Formylmethionyl-tRNA (R03940, EC 2.1.2.9). Catalysed by methionyl-tRNA formyltransferase: CBP12_11850.
- 10-Formyltetrahydrofolate <=> Tetrahydrofolate. 10-Formyltetrahydrofolate + 5'-Phosphoribosylglycinamide <=> Tetrahydrofolate + 5'-Phosphoribosyl-N-formylglycinamide (R04325, EC 2.1.2.2). Catalysed by phosphoribosylglycinamide formyltransferase 1: CBP12_06175.
- 10-Formyltetrahydrofolate <=> Tetrahydrofolate. 10-Formyltetrahydrofolate + 1-(5'-Phosphoribosyl)-5-amino-4-imidazolecarboxamide <=> Tetrahydrofolate + 1-(5'-Phosphoribosyl)-5-formamido-4-imidazolecarboxamide (R04560, EC 2.1.2.3). Catalysed by phosphoribosylaminoimidazolecarboxamide formyltransferase / IMP cyclohydrolase: CBP12_13185.
- Folate => Tetrahydrofolate. Tetrahydrofolate + 2 NAD+ <=> Folate + 2 NADH + 2 H+ (R00937, EC 1.5.1.3). Catalysed by dihydrofolate reductase: CBP12_07085.
- Folate => Tetrahydrofolate. Tetrahydrofolate + 2 NADP+ <=> Folate + 2 NADPH + 2 H+ (R00940, EC 1.5.1.3). Catalysed by dihydrofolate reductase: CBP12_07085.
- Folate <=> Dihydrofolate. Dihydrofolate + NAD+ <=> Folate + NADH + H+ (R02235, EC 1.5.1.3). Catalysed by dihydrofolate reductase: CBP12_07085.
- Folate <=> Dihydrofolate. Dihydrofolate + NADP+ <=> Folate + NADPH + H+ (R02236, EC 1.5.1.3). Catalysed by dihydrofolate reductase: CBP12_07085.

This pathway is One carbon pool by folate - Oceanisphaera avium.
KEGG pathway ocm00670
Class: Metabolism > Metabolism of cofactors and vitamins

Modules complete in this genome:
- Tetrahydrofolate biosynthesis, GTP => THF (M00126)
